EMBL GEMs Maribacter thermophilus HT7 2: Transport, Outer Membrane Porin
Organism: Maribacter thermophilus HT7 2
60 reactions and 4 genes.
The model file names no subsystems; reactions are grouped by the subsystem or pathway that their identifiers have in BiGG, VMH, KEGG or MetaCyc, so a group may be only a fragment of its pathway.

- 5-Dehydro-D-gluconate [extracellular space] <-> 5-Dehydro-D-gluconate [periplasm]. 5-Dehydro-D-gluconate transport via diffusion (extracellular to periplasm), no gene assigned.
- Acetate [extracellular space] <-> Acetate [periplasm]. Acetate transport via diffusion (extracellular to periplasm), encoded by WP_047244911.1 or WP_047247618.1.
- D-Alanyl-D-alanine [extracellular space] <-> D-Alanyl-D-alanine [periplasm]. D-alanyl-D-alanine (DalaDala) transport via diffusion (extracellular to periplasm), no gene assigned.
- L-Arabinose [extracellular space] <-> L-Arabinose [periplasm]. L-arabinose transport via diffusion (extracellular to periplasm), no gene assigned.
- L-Asparagine [extracellular space] <-> L-Asparagine [periplasm]. L-asparagine transport via diffusion (extracellular to periplasm), no gene assigned.
- Arsenite [extracellular space] <-> Arsenite [periplasm]. Arsenite transport via diffusion (extracellular to periplasm), no gene assigned.
- Butyrate (n-C4:0) [extracellular space] <-> Butyrate (n-C4:0) [periplasm]. Butyrate transport via diffusion (extracellular to periplasm), encoded by WP_047244911.1 or WP_047247618.1.
- Calcium [extracellular space] <-> Calcium [periplasm]. Calcium (Ca+2) transport via diffusion (extracellular to periplasm) (EC 3.6.3.8), encoded by WP_047244911.1 or WP_047247618.1.
- Cadmium [extracellular space] <-> Cadmium [periplasm]. Cadmium (Cd+2) transport via diffusion (extracellular to periplasm), encoded by WP_047244911.1 or WP_047247618.1.
- Cys-Gly [extracellular space] <-> Cys-Gly [periplasm]. L-Cysteinylglycine transport via diffusion (extracellular to periplasm), no gene assigned.
- Citrate [extracellular space] <-> Citrate [periplasm]. Citrate transport via diffusion (extracellular to periplasm), no gene assigned.
- Chloride [extracellular space] <-> Chloride [periplasm]. Chloride (Cl-1) transport via diffusion (extracellular to periplasm), encoded by WP_047244911.1 or WP_047247618.1.
- CO2 [extracellular space] <-> CO2 [periplasm]. CO2 transport via diffusion (extracellular to periplasm), encoded by WP_047244911.1 or WP_047247618.1.
- Co2+ [extracellular space] <-> Co2+ [periplasm]. Cobalt (Co+2) transport via diffusion (extracellular to periplasm), encoded by WP_047244911.1 or WP_047247618.1.
- Cu2+ [extracellular space] <-> Cu2+ [periplasm]. Copper (Cu+2) transport via diffusion (extracellular to periplasm), encoded by WP_047244911.1 or WP_047247618.1.
- D Arabinose [extracellular space] <-> D Arabinose [periplasm]. D-arabinose transport via diffusion (extracellular to periplasm), encoded by WP_047246513.1.
- Decanoate (n-C10:0) [extracellular space] <-> Decanoate (n-C10:0) [periplasm]. Decanoate transport via diffusion (extracellular to periplasm), no gene assigned.
- Ethanol [extracellular space] <-> Ethanol [periplasm]. Ethanol transport via diffusion (extracellular to periplasm), encoded by WP_047244911.1 or WP_047247618.1.
- Fe2+ [extracellular space] <-> Fe2+ [periplasm]. Iron (II) transport via diffusion (extracellular to periplasm), encoded by WP_047244911.1 or WP_047247618.1.
- Formate [extracellular space] <-> Formate [periplasm]. Formate transport via diffusion (extracellular to periplasm), encoded by WP_047244911.1 or WP_047247618.1.
- Sn-Glycero-3-phosphoethanolamine [extracellular space] <-> Sn-Glycero-3-phosphoethanolamine [periplasm]. Glycero-3-phosphoethanolamine transport via diffusion (extracellular to periplasm), no gene assigned.
- D-Galacturonate [extracellular space] <-> D-Galacturonate [periplasm]. D-galacturonate transport via diffusion (extracellular to periplasm), encoded by WP_047244911.1 or WP_047247618.1.
- D-Glucuronate [extracellular space] <-> D-Glucuronate [periplasm]. D-glucuronat transport via diffusion (extracellular to periplasm), encoded by WP_047244911.1 or WP_047247618.1.
- L-Glutamine [extracellular space] <-> L-Glutamine [periplasm]. L-glutamine transport via diffusion (extracellular to periplasm), no gene assigned.
- Glycerol [extracellular space] <-> Glycerol [periplasm]. Glycerol transport via diffusion (extracellular to periplasm), encoded by WP_047244911.1 or WP_047247618.1.
- Reduced glutathione [extracellular space] <-> Reduced glutathione [periplasm]. Glutathione transport via diffusion (extracellular to periplasm), no gene assigned.
- H2O [extracellular space] <-> H2O [periplasm]. H2O transport via diffusion (extracellular to periplasm), encoded by WP_047244911.1 or WP_047247618.1 or WP_084696476.1 (can also be spontaneous).
- H2 [extracellular space] <-> H2 [periplasm]. Hydrogen transport via diffusion (extracellular to periplasm), encoded by WP_047244911.1 or WP_047247618.1.
- H+ [extracellular space] <-> H+ [periplasm]. Proton transport via diffusion (extracellular to periplasm), encoded by WP_047244911.1 or WP_047247618.1.
- Hexanoate (n-C6:0) [extracellular space] <-> Hexanoate (n-C6:0) [periplasm]. Hexanoate transport via diffusion (extracellular to periplasm), no gene assigned.
- Hypoxanthine [extracellular space] <-> Hypoxanthine [periplasm]. Hypoxanthine transport via diffusion (extracellular to periplasm), encoded by WP_047244911.1 or WP_047247618.1.
- L-Idonate [extracellular space] <-> L-Idonate [periplasm]. L-idonate transport via diffusion (extracellular to periplasm), no gene assigned.
- L-Isoleucine [extracellular space] <-> L-Isoleucine [periplasm]. L-isoleucine transport via diffusion (extracellular to periplasm), encoded by WP_047244911.1 or WP_047247618.1.
- Myo-Inositol [extracellular space] <-> Myo-Inositol [periplasm]. Inositol transport via diffusion (extracellular to periplasm), no gene assigned.
- Potassium [extracellular space] <-> Potassium [periplasm]. Potassium transport via diffusion (extracellular to periplasm), encoded by WP_047244911.1 or WP_047247618.1.
- L-alanine-D-glutamate [extracellular space] <-> L-alanine-D-glutamate [periplasm]. L-alanyl-D-glutamate transport via diffusion (extracellular to periplasm), no gene assigned.
- L-Leucine [extracellular space] <-> L-Leucine [periplasm]. L-leucine transport via diffusion (extracellular to periplasm), encoded by WP_047244911.1 or WP_047247618.1.
- L-Lysine [extracellular space] <-> L-Lysine [periplasm]. L-lysine transport via diffusion (extracellular to periplasm), encoded by WP_047244911.1 or WP_047247618.1.
- L-Lyxose [extracellular space] <-> L-Lyxose [periplasm]. L-Lyxose transport via diffusion (extracellular to periplasm), no gene assigned.
- Methanol [extracellular space] <-> Methanol [periplasm]. Methanol transport via diffusion (extracellular to periplasm), encoded by WP_047244911.1 or WP_047247618.1.
- Magnesium [extracellular space] <-> Magnesium [periplasm]. Magnesium (Mg+2) transport via diffusion (extracellular to periplasm), encoded by WP_047244911.1 or WP_047247618.1.
- Mn2+ [extracellular space] <-> Mn2+ [periplasm]. Manganese (Mn+2) transport via diffusion (extracellular to periplasm), encoded by WP_047244911.1 or WP_047247618.1.
- Sodium [extracellular space] <-> Sodium [periplasm]. Sodium transport via diffusion (extracellular to periplasm), encoded by WP_047244911.1 or WP_047247618.1.
- Ammonium [extracellular space] <-> Ammonium [periplasm]. Ammonia transport via diffusion (extracellular to periplasm), encoded by WP_047244911.1 or WP_047247618.1 (can also be spontaneous).
- Nickel [extracellular space] <-> Nickel [periplasm]. Nickel transport via diffusion (extracellular to periplasm), encoded by WP_047244911.1 or WP_047247618.1.
- NMN [extracellular space] <-> NMN [periplasm]. NMN transport via diffusion (extracellular to periplasm), no gene assigned.
- Nitrite [extracellular space] <-> Nitrite [periplasm]. Nitrite transport via diffusion (extracellular to periplasm), encoded by WP_047244911.1 or WP_047247618.1.
- Nitrate [extracellular space] <-> Nitrate [periplasm]. Nitrate transport via diffusion (extracellular to periplasm), encoded by WP_047244911.1 or WP_047247618.1.
- Octanoate (n-C8:0) [extracellular space] <-> Octanoate (n-C8:0) [periplasm]. Octanoate transport via diffusion (extracellular to periplasm), no gene assigned.
- Phosphate [extracellular space] <-> Phosphate [periplasm]. Phosphate transport via diffusion (extracellular to periplasm), encoded by WP_047244911.1 or WP_047247618.1.
- Propionate (n-C3:0) [extracellular space] <-> Propionate (n-C3:0) [periplasm]. Propionate transport via diffusion, encoded by WP_047244911.1 or WP_047247618.1.
- L-Prolinylglycine [extracellular space] <-> L-Prolinylglycine [periplasm]. L-Prolinylglycine transport via diffusion (extracellular to periplasm), no gene assigned.
- Pyruvate [extracellular space] <-> Pyruvate [periplasm]. Pyruvate transport via diffusion (extracellular to periplasm), encoded by WP_047244911.1 or WP_047247618.1.
- Sulfate [extracellular space] <-> Sulfate [periplasm]. Sulfate transport via diffusion (extracellular to periplasm), encoded by WP_047244911.1 or WP_047247618.1.
- Succinate [extracellular space] <-> Succinate [periplasm]. Succinate transport via diffusion (extracellular to periplasm), no gene assigned.
- Taurine [extracellular space] <-> Taurine [periplasm]. Taurine transport via diffusion (extracellular to periplasm), encoded by WP_047244911.1 or WP_047247618.1.
- UMP [extracellular space] <-> UMP [periplasm]. UMP transport via diffusion (extracellular to periplasm), no gene assigned.
- L-Valine [extracellular space] <-> L-Valine [periplasm]. L-valine transport via diffusion (extracellular to periplasm), encoded by WP_047244911.1 or WP_047247618.1.
- D-Xylose [extracellular space] <-> D-Xylose [periplasm]. D-xylose transport via diffusion (extracellular to periplasm), no gene assigned.
- Zinc [extracellular space] <-> Zinc [periplasm]. Zinc (Zn+2) transport via diffusion (extracellular to periplasm), encoded by WP_047244911.1 or WP_047247618.1.

Genes: WP_047244911.1, WP_047247618.1, WP_047246513.1, WP_084696476.1